D-ribose degradation in Domibacillus epiphyticus

Class: Carbohydrate metabolism. Proteins placed by automatic annotation (unreviewed entries).

Sub-pathway: D-ribose 5-phosphate from beta-D-ribopyranose
Step 2 of 2: ribokinase (EC 2.7.1.15). Genes: rbsK (BTO28_12175, A0A1V2A6F9)
  D-ribose + ATP = D-ribose 5-phosphate + ADP + H(+) [RHEA:13697]
